# RNA processing > pre-mRNA splicing > spliceosome-associated non-snRNP MOS4-associated complex (MAC) > core components > component CDC5/MAC1

Organism: Helianthus annuus
Source: MapMan bin assignment (PLAZA 5.0)

Genes assigned to this bin (1):
- HanXRQChr08g0225461

Identifier: 16.2.5.1.2
Parent bin: RNA processing > pre-mRNA splicing > spliceosome-associated non-snRNP MOS4-associated complex (MAC) > core components
